Phenylacetate degradation in Streptomyces kanamyceticus

Class: Aromatic compound metabolism. Proteins placed by automatic annotation (unreviewed entries).

Member: phenylacetate--CoA ligase (EC 6.2.1.30). Genes: paaF (CP970_01150, A0A5J6G4P8)
  2-phenylacetate + ATP + CoA = phenylacetyl-CoA + AMP + diphosphate [RHEA:20956]
